Pathway: Pentose and glucuronate interconversions - Coccomyxa subellipsoidea
KEGG pathway csl00040
Organism: Coccomyxa subellipsoidea (Eukaryotes > Plants > Green algae > Trebouxiophyceae)
Genes are placed on KEGG's reference pathway by orthology. The organism may not use every step.
Class: Metabolism > Carbohydrate metabolism

UDP-GlcA biosynthesis, myo-inositol => GlcA => UDP-GlcA (module M00994, complete in this genome):
1. myo-Inositol => D-Glucuronate. myo-Inositol + Oxygen <=> D-Glucuronate + H2O (R01184, EC 1.13.99.1). Catalysed by inositol oxygenase: COCSUDRAFT_17459.
2. D-Glucuronate <=> D-Glucuronate 1-phosphate. ATP + D-Glucuronate <=> ADP + D-Glucuronate 1-phosphate (R01476, EC 2.7.1.43). Catalysed by glucuronokinase: COCSUDRAFT_31580.
3. D-Glucuronate 1-phosphate <=> UDP-glucuronate. UTP + D-Glucuronate 1-phosphate <=> Diphosphate + UDP-glucuronate (R01381, EC 2.7.7.64). Catalysed by UDP-sugar pyrophosphorylase: COCSUDRAFT_53808.

Ascorbate biosynthesis, animals, glucose-1P => ascorbate (module M00129, partly present):
1. D-Glucose 1-phosphate => UDP-glucose. UTP + D-Glucose 1-phosphate <=> Diphosphate + UDP-glucose (R00289, EC 2.7.7.64, 2.7.7.9). Catalysed by UTP--glucose-1-phosphate uridylyltransferase: COCSUDRAFT_53837; UDP-sugar pyrophosphorylase: COCSUDRAFT_53808.
2. UDP-glucose <=> UDP-glucuronate. UDP-glucose + H2O + 2 NAD+ <=> UDP-glucuronate + 2 NADH + 2 H+ (R00286, EC 1.1.1.22). Catalysed by UDPglucose 6-dehydrogenase: COCSUDRAFT_23305, COCSUDRAFT_24270.
3. UDP-glucuronate <=> beta-D-Glucuronoside. UDP-glucuronate + ROH <=> UDP + beta-D-Glucuronoside (R01383, EC 2.4.1.17). Catalysed by glucuronosyltransferase: COCSUDRAFT_46052, COCSUDRAFT_46961, COCSUDRAFT_62318, COCSUDRAFT_65542, COCSUDRAFT_66757.
4. beta-D-Glucuronoside => D-Glucuronate. Reaction R01478. No gene is listed for this step.
5. D-Glucuronate <=> L-Gulonate. L-Gulonate + NADP+ <=> D-Glucuronate + NADPH + H+ (R01481, EC 1.1.1.2). Catalysed by alcohol dehydrogenase (NADP+): COCSUDRAFT_48592, COCSUDRAFT_56609, COCSUDRAFT_56610.
6. L-Gulonate => L-Gulono-1,4-lactone. L-Gulono-1,4-lactone + H2O <=> L-Gulonate (R02933, EC 3.1.1.17). Catalysed by gluconolactonase: COCSUDRAFT_39799.
7. L-Gulono-1,4-lactone => Ascorbate. Reaction R03184 then R00647 or R10053. No gene is listed for this step.

Further reactions:
  Xylitol <=> D-Xylulose. Xylitol + NAD+ <=> D-Xylulose + NADH + H+ (R01896, EC 1.1.1.14). Catalysed by L-iditol 2-dehydrogenase: COCSUDRAFT_53616.
  D-Xylose <=> D-Xylulose (R01432, EC 5.3.1.5). Catalysed by xylose isomerase: COCSUDRAFT_53746.
  D-Ribulose 5-phosphate <=> D-Xylulose 5-phosphate (R01529, EC 5.1.3.1). Catalysed by ribulose-phosphate 3-epimerase: COCSUDRAFT_30748.

Modules complete in this genome:
  UDP-GlcA biosynthesis, myo-inositol => GlcA => UDP-GlcA (M00994)
